Organism: Arabidopsis thaliana
Source: MapMan bin assignment (PLAZA 5.0)

Genes assigned to this bin (2):
- AT1G12930 (ARM repeat superfamily protein)
- MOS14 (ARM repeat superfamily protein)

MapMan bin: Protein translocation > nucleus > nucleocytoplasmic transport > cargo receptor activities > transport karyopherin (TNPO3)
Identifier: 23.5.1.2.15
Parent bin: Protein translocation > nucleus > nucleocytoplasmic transport > cargo receptor activities
